Pathway: Tryptophan metabolism - Riemerella columbina
KEGG pathway rcl00380
Organism: Riemerella columbina (Prokaryotes > Bacteria > Bacteroidota > Riemerella)
The steps and any description are KEGG's general ones. This genome's genes are matched to them by orthology.
Class: Metabolism > Amino acid metabolism

Reactions:
* 3-Hydroxyanthranilate => Cinnavalininate. 2 3-Hydroxyanthranilate + 4 Oxygen <=> Cinnavalininate + 2 Superoxide + 2 Hydrogen peroxide + 2 H+ (R02670, EC 1.11.1.6). Catalysed by catalase: NYR17_09130.
* 2-Oxoadipate => Glutaryl-CoA. 2-Oxoadipate + CoA + NAD+ <=> Glutaryl-CoA + CO2 + NADH + H+ (R01933, EC 1.2.1.-). Catalysed by dihydrolipoyl dehydrogenase: lpdA (NYR17_05065), lpdA (NYR17_05190); 2-oxoglutarate dehydrogenase E2 component (dihydrolipoamide succinyltransferase): NYR17_06225, odhB (NYR17_03855).
* Glutaryl-CoA => Crotonoyl-CoA. Glutaryl-CoA + Electron-transferring flavoprotein <=> Crotonoyl-CoA + Reduced electron-transferring flavoprotein + CO2 (R02488, EC 1.3.8.6). Catalysed by glutaryl-CoA dehydrogenase: NYR17_06450.
* Acetoacetyl-CoA => Acetyl-CoA. 2 Acetyl-CoA <=> CoA + Acetoacetyl-CoA (R00238, EC 2.3.1.9). Catalysed by acetyl-CoA C-acetyltransferase: NYR17_02580.
